EMBL GEMs Cellulophaga algicola DSM 14237: Transport, Outer Membrane Porin
Organism: Cellulophaga algicola DSM 14237
64 reactions and 5 genes.
The model file names no subsystems; reactions are grouped by the subsystem or pathway that their identifiers have in BiGG, VMH, KEGG or MetaCyc, so a group may be only a fragment of its pathway.

1. Acetate transport via diffusion (extracellular to periplasm) (ACtex)
   Acetate [extracellular space] <-> Acetate [periplasm]
   Genes: WP_013550087.1 or WP_052303972.1

2. D-alanyl-D-alanine (DalaDala) transport via diffusion (extracellular to periplasm) (ALAALAtex)
   D-Alanyl-D-alanine [extracellular space] <-> D-Alanyl-D-alanine [periplasm]

3. L-asparagine transport via diffusion (extracellular to periplasm) (ASNtex)
   L-Asparagine [extracellular space] <-> L-Asparagine [periplasm]

4. Arsenite transport via diffusion (extracellular to periplasm) (ASO3tex)
   Arsenite [extracellular space] <-> Arsenite [periplasm]

5. Butyrate transport via diffusion (extracellular to periplasm) (BUTtex)
   Butyrate (n-C4:0) [extracellular space] <-> Butyrate (n-C4:0) [periplasm]
   Genes: WP_013550087.1 or WP_052303972.1

6. Calcium (Ca+2) transport via diffusion (extracellular to periplasm) (CA2tex), EC 3.6.3.8
   Calcium [extracellular space] <-> Calcium [periplasm]
   Genes: WP_013550087.1 or WP_052303972.1

7. Cadmium (Cd+2) transport via diffusion (extracellular to periplasm) (CD2tex)
   Cadmium [extracellular space] <-> Cadmium [periplasm]
   Genes: WP_013550087.1 or WP_052303972.1

8. L-Cysteinylglycine transport via diffusion (extracellular to periplasm) (CGLYtex)
   Cys-Gly [extracellular space] <-> Cys-Gly [periplasm]

9. Cellobiose transport transport via diffusion extracellular to periplasm (CLBtex)
   Cellobiose [extracellular space] <-> Cellobiose [periplasm]
   Genes: WP_013549302.1

10. Cellobiose transport via permease (CLBtpp)
   Cellobiose [periplasm] -> Cellobiose [cytosol]

11. Chloride (Cl-1) transport via diffusion (extracellular to periplasm) (CLtex)
   Chloride [extracellular space] <-> Chloride [periplasm]
   Genes: WP_013550087.1 or WP_052303972.1

12. CO2 transport via diffusion (extracellular to periplasm) (CO2tex)
   CO2 [extracellular space] <-> CO2 [periplasm]
   Genes: WP_013550087.1 or WP_052303972.1

13. Copper (Cu+2) transport via diffusion (extracellular to periplasm) (CU2tex)
   Cu2+ [extracellular space] <-> Cu2+ [periplasm]
   Genes: WP_013550087.1 or WP_052303972.1

14. Copper (Cu+1) transport via diffusion (extracellular to periplasm) (CUtex)
   Cu+ [extracellular space] <-> Cu+ [periplasm]
   Genes: WP_013550087.1 or WP_052303972.1

15. D-arabinose transport via diffusion (extracellular to periplasm) (DARBtex)
   D Arabinose [extracellular space] <-> D Arabinose [periplasm]
   Genes: WP_013549302.1

16. Deoxyribose transport via diffusion extracellular to periplasm (DRIBtex)
   Deoxyribose [extracellular space] <-> Deoxyribose [periplasm]

17. Ethanol transport via diffusion (extracellular to periplasm) (ETOHtex)
   Ethanol [extracellular space] <-> Ethanol [periplasm]
   Genes: WP_013550087.1 or WP_052303972.1

18. Iron (II) transport via diffusion (extracellular to periplasm) (FE2tex)
   Fe2+ [extracellular space] <-> Fe2+ [periplasm]
   Genes: WP_013550087.1 or WP_052303972.1

19. Iron (III) transport via diffusion (extracellular to periplasm) (FE3tex)
   Fe3+ [extracellular space] <-> Fe3+ [periplasm]
   Genes: WP_013550087.1 or WP_052303972.1

20. Formate transport via diffusion (extracellular to periplasm) (FORtex)
   Formate [extracellular space] <-> Formate [periplasm]
   Genes: WP_013550087.1 or WP_052303972.1

21. D-fructose transport via diffusion (extracellular to periplasm) (FRUtex)
   D-Fructose [extracellular space] <-> D-Fructose [periplasm]

22. L-fucose transport via diffusion (extracellular to periplasm) (FUCtex)
   L-Fucose [extracellular space] <-> L-Fucose [periplasm]

23. Glycero-3-phosphoethanolamine transport via diffusion (extracellular to periplasm) (G3PEtex)
   Sn-Glycero-3-phosphoethanolamine [extracellular space] <-> Sn-Glycero-3-phosphoethanolamine [periplasm]

24. L-galactonate transport via diffusion (extracellular to periplasm) (GALCTNLtex)
   L-Galactonate [extracellular space] <-> L-Galactonate [periplasm]

25. D-galactonate transport via diffusion (extracellular to periplasm) (GALCTNtex)
   D-Galactonate [extracellular space] <-> D-Galactonate [periplasm]

26. D-galactose transport via diffusion (extracellular to periplasm) (GALtex)
   D-Galactose [extracellular space] <-> D-Galactose [periplasm]

27. D-galacturonate transport via diffusion (extracellular to periplasm) (GALURtex)
   D-Galacturonate [extracellular space] <-> D-Galacturonate [periplasm]
   Genes: WP_013550087.1 or WP_052303972.1

28. D-glucuronat transport via diffusion (extracellular to periplasm) (GLCURtex)
   D-Glucuronate [extracellular space] <-> D-Glucuronate [periplasm]
   Genes: WP_013550087.1 or WP_052303972.1

29. L-glutamine transport via diffusion (extracellular to periplasm) (GLNtex)
   L-Glutamine [extracellular space] <-> L-Glutamine [periplasm]

30. Glycerol transport via diffusion (extracellular to periplasm) (GLYCtex)
   Glycerol [extracellular space] <-> Glycerol [periplasm]
   Genes: WP_013550087.1 or WP_052303972.1

31. Glutathione transport via diffusion (extracellular to periplasm) (GTHRDtex)
   Reduced glutathione [extracellular space] <-> Reduced glutathione [periplasm]

32. H2O transport via diffusion (extracellular to periplasm) (H2Otex)
   H2O [extracellular space] <-> H2O [periplasm]
   Genes: WP_013550087.1 or WP_013551148.1 or WP_041557573.1 or WP_052303972.1 (can also be spontaneous)

33. H2s transport via diffusion (extracellular to periplasm) (H2Stex)
   Hydrogen sulfide [extracellular space] <-> Hydrogen sulfide [periplasm]

34. Hydrogen transport via diffusion (extracellular to periplasm) (H2tex)
   H2 [extracellular space] <-> H2 [periplasm]
   Genes: WP_013550087.1 or WP_052303972.1

35. Proton transport via diffusion (extracellular to periplasm) (Htex)
   H+ [extracellular space] <-> H+ [periplasm]
   Genes: WP_013550087.1 or WP_052303972.1

36. Hypoxanthine transport via diffusion (extracellular to periplasm) (HYXNtex)
   Hypoxanthine [extracellular space] <-> Hypoxanthine [periplasm]
   Genes: WP_013550087.1 or WP_052303972.1

37. L-isoleucine transport via diffusion (extracellular to periplasm) (ILEtex)
   L-Isoleucine [extracellular space] <-> L-Isoleucine [periplasm]
   Genes: WP_013550087.1 or WP_052303972.1

38. Inositol transport via diffusion (extracellular to periplasm) (INSTtex)
   Myo-Inositol [extracellular space] <-> Myo-Inositol [periplasm]

39. Potassium transport via diffusion (extracellular to periplasm) (Ktex)
   Potassium [extracellular space] <-> Potassium [periplasm]
   Genes: WP_013550087.1 or WP_052303972.1

40. L-alanyl-D-glutamate transport via diffusion (extracellular to periplasm) (LALADGLUtex)
   L-alanine-D-glutamate [extracellular space] <-> L-alanine-D-glutamate [periplasm]

41. L-alanyl-L-glutamate transport via diffusion (extracellular to periplasm) (LALALGLUtex)
   L-alanine-L-glutamate [extracellular space] <-> L-alanine-L-glutamate [periplasm]

42. L-leucine transport via diffusion (extracellular to periplasm) (LEUtex)
   L-Leucine [extracellular space] <-> L-Leucine [periplasm]
   Genes: WP_013550087.1 or WP_052303972.1

43. L-lysine transport via diffusion (extracellular to periplasm) (LYStex)
   L-Lysine [extracellular space] <-> L-Lysine [periplasm]
   Genes: WP_013550087.1 or WP_052303972.1

44. Methanol transport via diffusion (extracellular to periplasm) (MEOHtex)
   Methanol [extracellular space] <-> Methanol [periplasm]
   Genes: WP_013550087.1 or WP_052303972.1

45. Magnesium (Mg+2) transport via diffusion (extracellular to periplasm) (MG2tex)
   Magnesium [extracellular space] <-> Magnesium [periplasm]
   Genes: WP_013550087.1 or WP_052303972.1

46. Nitrious oxide transport via diffusion (extracellular to periplasm) (N2Otex)
   Nitrous oxide [extracellular space] <-> Nitrous oxide [periplasm]

47. Sodium transport via diffusion (extracellular to periplasm) (NAtex)
   Sodium [extracellular space] <-> Sodium [periplasm]
   Genes: WP_013550087.1 or WP_052303972.1

48. Ammonia transport via diffusion (extracellular to periplasm) (NH4tex)
   Ammonium [extracellular space] <-> Ammonium [periplasm]
   Genes: WP_013550087.1 or WP_052303972.1 (can also be spontaneous)

49. Nickel transport via diffusion (extracellular to periplasm) (NI2tex)
   Nickel [extracellular space] <-> Nickel [periplasm]
   Genes: WP_013550087.1 or WP_052303972.1

50. Nitrite transport via diffusion (extracellular to periplasm) (NO2tex)
   Nitrite [extracellular space] <-> Nitrite [periplasm]
   Genes: WP_013550087.1 or WP_052303972.1

51. Nitrate transport via diffusion (extracellular to periplasm) (NO3tex)
   Nitrate [extracellular space] <-> Nitrate [periplasm]
   Genes: WP_013550087.1 or WP_052303972.1

52. Phosphate transport via diffusion (extracellular to periplasm) (PItex)
   Phosphate [extracellular space] <-> Phosphate [periplasm]
   Genes: WP_013550087.1 or WP_052303972.1

53. Propionate transport via diffusion (PPAtex)
   Propionate (n-C3:0) [extracellular space] <-> Propionate (n-C3:0) [periplasm]
   Genes: WP_013550087.1 or WP_052303972.1

54. L-Prolinylglycine transport via diffusion (extracellular to periplasm) (PROGLYtex)
   L-Prolinylglycine [extracellular space] <-> L-Prolinylglycine [periplasm]

55. Pyruvate transport via diffusion (extracellular to periplasm) (PYRtex)
   Pyruvate [extracellular space] <-> Pyruvate [periplasm]
   Genes: WP_013550087.1 or WP_052303972.1

56. Raffinose transport transport via diffusion extracellular to periplasm (RAFFtex)
   Raffinose [extracellular space] <-> Raffinose [periplasm]
   Genes: WP_013549302.1

57. Ribose transport via diffusion (extracellular to periplasm) (RIBtex)
   D-Ribose [extracellular space] <-> D-Ribose [periplasm]

58. Sulfite transport via diffusion (extracellular to periplasm) (SO3tex)
   Sulfite [extracellular space] <-> Sulfite [periplasm]
   Genes: WP_013550087.1 or WP_052303972.1

59. Sulfate transport via diffusion (extracellular to periplasm) (SO4tex)
   Sulfate [extracellular space] <-> Sulfate [periplasm]
   Genes: WP_013550087.1 or WP_052303972.1

60. Trehalose transport via diffusion (extracellular to periplasm) (TREtex)
   Trehalose [extracellular space] <-> Trehalose [periplasm]

61. Thiosulfate transport via diffusion (extracellular to periplasm) (TSULtex)
   Thiosulfate [extracellular space] <-> Thiosulfate [periplasm]
   Genes: WP_013550087.1 or WP_052303972.1

62. L-valine transport via diffusion (extracellular to periplasm) (VALtex)
   L-Valine [extracellular space] <-> L-Valine [periplasm]
   Genes: WP_013550087.1 or WP_052303972.1

63. D-xylose transport via diffusion (extracellular to periplasm) (XYLtex)
   D-Xylose [extracellular space] <-> D-Xylose [periplasm]

64. Zinc (Zn+2) transport via diffusion (extracellular to periplasm) (Zn2tex)
   Zinc [extracellular space] <-> Zinc [periplasm]
   Genes: WP_013550087.1 or WP_052303972.1

Genes: WP_013550087.1, WP_052303972.1, WP_013549302.1, WP_013551148.1, WP_041557573.1